Nitrogen metabolism - Limosilactobacillus fermentum F-6
KEGG pathway lff00910
Organism: Limosilactobacillus fermentum F-6 (Prokaryotes > Bacteria > Bacilli > Limosilactobacillus)
Projected from a reference pathway through KEGG orthologs, so not all of it need apply to this organism.
Class: Metabolism > Energy metabolism

Dissimilatory nitrate reduction, nitrate => ammonia (module M00530, partly present):
(1) Nitrate => Nitrite. Nitrite + Acceptor + H2O <=> Nitrate + Reduced acceptor (R00798, EC 1.7.99.-). Catalysed by nitrate reductase / nitrite oxidoreductase, alpha subunit: LBFF_1167; nitrate reductase / nitrite oxidoreductase, beta subunit: LBFF_1166; nitrate reductase gamma subunit: LBFF_1164. Alternatively: Nitrate + Hydroquinone <=> Nitrite + Quinone + H2O (R09497, EC 1.7.5.1). Catalysed by nitrate reductase / nitrite oxidoreductase, alpha subunit: LBFF_1167; nitrate reductase / nitrite oxidoreductase, beta subunit: LBFF_1166; nitrate reductase gamma subunit: LBFF_1164.
(2) Nitrite => Ammonia. Reaction R00787 or R05712. No gene is listed for this step.

Further reactions:
* Nitric oxide => Nitrous oxide. 2 Nitric oxide + 2 Ferrocytochrome c + 2 H+ <=> Nitrous oxide + 2 Ferricytochrome c + H2O (R00294, EC 1.7.2.5). Catalysed by nitric oxide reductase subunit B: LBFF_1818.
* Carbamoyl phosphate => Carbamate. ATP + Carbamate <=> ADP + Carbamoyl phosphate (R01395, EC 2.7.2.2). Catalysed by carbamate kinase: LBFF_0319, arcC (LBFF_0178).
* Ammonia => L-Glutamine. ATP + L-Glutamate + Ammonia <=> ADP + Orthophosphate + L-Glutamine (R00253, EC 6.3.1.2). Catalysed by glutamine synthetase: LBFF_1388.
* CO2 => HCO3-. HCO3- + H+ <=> CO2 + H2O (R10092, EC 4.2.1.1). Catalysed by carbonic anhydrase: LBFF_1277.

Other genes on the map:
* LBFF_1184: MFS family major facilitator transporter, nitrate:nitrite antiporter [K02575]
